DTDP-L-rhamnose biosynthesis in Acetobacter vaccinii

Class: Carbohydrate biosynthesis. Proteins placed by automatic annotation (unreviewed entries).

Member: dTDP-4-dehydrorhamnose 3,5-epimerase (EC 5.1.3.13). Genes: rfbC (FLP30_11515, A0A5C1YR79)
  dTDP-4-dehydro-6-deoxy-alpha-D-glucose = dTDP-4-dehydro-beta-L-rhamnose [RHEA:16969]
Member: dTDP-4-dehydrorhamnose reductase (EC 1.1.1.133). Genes: rfbD (FLP30_06285, A0A5C1YPC5)
  dTDP-beta-L-rhamnose + NADP(+) = dTDP-4-dehydro-beta-L-rhamnose + NADPH + H(+) [RHEA:21796]
